N-acetylmuramate degradation in Actinokineospora bangkokensis

Class: Amino-sugar metabolism. Proteins placed by automatic annotation (unreviewed entries).

Member: N-acetylmuramic acid 6-phosphate etherase (EC 4.2.1.126). Genes: murQ (BJP25_01390, A0A1Q9LCH8)
  N-acetyl-D-muramate 6-phosphate + H2O = N-acetyl-D-glucosamine 6-phosphate + (R)-lactate [RHEA:26410]
